EMBL GEMs Leptolyngbya ohadii IS1: Valine, leucine, and isoleucine metabolism
Organism: Leptolyngbya ohadii IS1
19 reactions and 16 genes.
The model file names no subsystems; reactions are grouped by the subsystem or pathway that their identifiers have in BiGG, VMH, KEGG or MetaCyc, so a group may be only a fragment of its pathway.

reaction | equation | compartment | EC | gene rule | PMID
3-hydroxyisobutyryl-CoA hydrolase | H2O + (S)-3-Hydroxyisobutyryl-CoA -> CoA + H+ + 3-Hydroxy-2-methylpropanoate | cytosol | 3.1.2.4 | - | -
3-hydroxyisobutyrate dehydrogenase | NAD+ + 3-Hydroxy-2-methylpropanoate -> H+ + NADH + (S)-Methylmalonate semialdehyde | cytosol | 1.1.1.35 | - | -
Acetolactate synthase | H+ + 2 Pyruvate -> (S)-2-Acetolactate + CO2 | cytosol | 2.2.1.6 | WP_088891788.1 and WP_088891933.1 and WP_088894537.1 | -
Ketol-acid reductoisomerase (2,3-dihydroxy-3-methylbutanoate) | (R)-2,3-Dihydroxy-3-methylbutanoate + NADP+ <-> (S)-2-Acetolactate + H+ + NADPH | cytosol | 1.1.1.86 | WP_088893037.1 | -
Acyl CoA dehydrogenase  isobutyryl CoA | O2 + 2 Isobutyryl-CoA -> 2 H2O + 2 2-Methylprop-2-enoyl-CoA | cytosol | 1.3.99.2 | WP_088890480.1 | -
Dihydroxy-acid dehydratase (2,3-dihydroxy-3-methylbutanoate) | (R)-2,3-Dihydroxy-3-methylbutanoate -> 3-Methyl-2-oxobutanoate + H2O | cytosol | 4.2.1.9 | WP_088892641.1 or WP_088894602.1 | -
2-isopropylmalate synthase | 3-Methyl-2-oxobutanoate + Acetyl-CoA + H2O -> 3-Carboxy-3-hydroxy-4-methylpentanoate + CoA + H+ | cytosol | 2.3.3.13 | WP_088890245.1 or WP_088890913.1 | -
2-isopropylmalate hydratase | 2-Isopropylmaleate + H2O <-> 3-Carboxy-3-hydroxy-4-methylpentanoate | cytosol | 4.2.1.33 | WP_088892535.1 and WP_088892536.1 | -
Valine transaminase | 2-Oxoglutarate + L-Valine <-> 3-Methyl-2-oxobutanoate + L-Glutamate | cytosol | 2.6.1.6 | WP_088890706.1 | -
Isoleucine transaminase | 2-Oxoglutarate + L-Isoleucine <-> (S)-3-Methyl-2-oxopentanoate + L-Glutamate | cytosol | 2.6.1.42 | WP_088890706.1 | -
Leucine transaminase | 2-Oxoglutarate + L-Leucine <-> 4-Methyl-2-oxopentanoate + L-Glutamate | cytosol | 2.6.1.67 | WP_088890706.1 | -
Leucine transaminase (irreversible) | 4-Methyl-2-oxopentanoate + L-Glutamate -> 2-Oxoglutarate + L-Leucine | cytosol | 2.6.1.67 | WP_088890706.1 | -
3-isopropylmalate dehydrogenase | 3-Carboxy-2-hydroxy-4-methylpentanoate + NAD+ -> 3-Carboxy-4-methyl-2-oxopentanoate + H+ + NADH | cytosol | 1.1.1.85 | WP_088892890.1 or WP_088893822.1 | -
2-Oxo-4-methyl-3-carboxypentanoate decarboxylation | 3-Carboxy-4-methyl-2-oxopentanoate + H+ -> 4-Methyl-2-oxopentanoate + CO2 | cytosol | 1.1.1.85 | WP_088892890.1 (can also be spontaneous) | -
3-isopropylmalate dehydratase | 3-Carboxy-2-hydroxy-4-methylpentanoate <-> 2-Isopropylmaleate + H2O | cytosol | 4.2.1.33 | WP_088892535.1 and WP_088892536.1 | -
L-threonine deaminase | L-Threonine -> 2-Oxobutanoate + Ammonium | cytosol | 4.3.1.19 | WP_088892827.1 or WP_088893824.1 | -
2-aceto-2-hydroxybutanoate synthase | 2-Oxobutanoate + H+ + Pyruvate -> (S)-2-Aceto-2-hydroxybutanoate + CO2 | cytosol | 2.2.1.6 | WP_088891788.1 and WP_088891933.1 and WP_088894537.1 | -
Ketol-acid reductoisomerase (2-Acetolactate) | (S)-2-Aceto-2-hydroxybutanoate + H+ + NADPH <-> (R)-2,3-Dihydroxy-3-methylpentanoate + NADP+ | cytosol | 1.1.1.86 | WP_088893037.1 | -
Dihydroxy-acid dehydratase (2,3-dihydroxy-3-methylpentanoate) | (R)-2,3-Dihydroxy-3-methylpentanoate -> (S)-3-Methyl-2-oxopentanoate + H2O | cytosol | 4.2.1.9 | WP_088892641.1 or WP_088894602.1 | -

Genes: WP_088891788.1, WP_088891933.1, WP_088894537.1, WP_088890480.1, WP_088892641.1, WP_088894602.1, WP_088890706.1, WP_088892890.1, WP_088893822.1, WP_088892535.1, WP_088892536.1, WP_088890245.1, WP_088890913.1, WP_088893037.1, WP_088892827.1, WP_088893824.1